# Biosynthesis of ansamycins - Kitasatospora setae
KEGG pathway ksk01051
Organism: Kitasatospora setae (Prokaryotes > Bacteria > Actinomycetota > Kitasatospora)
Derived from the reference map by orthology, which does not show that the pathway is active here.
Class: Metabolism > Metabolism of terpenoids and polyketides

## Reactions
- Aminofructose 6-phosphate => Iminoerythrose 4-phosphate. Aminofructose 6-phosphate + D-Ribose 5-phosphate <=> Iminoerythrose 4-phosphate + Sedoheptulose 7-phosphate (R06590, EC 2.2.1.1). Catalysed by transketolase: KSE_20110, tkt (KSE_55490).

## Other genes on the map
- bfmB (KSE_73490): methoxymalonate biosynthesis protein [K16024]
- bfmC (KSE_73500): methoxymalonate biosynthesis protein [K16025]
- bfmD (KSE_73510): methoxymalonate biosynthesis protein [K16026; EC 1.2.99.11]
- bfmE (KSE_73520): methoxymalonate biosynthesis protein [K16027]
- bfmF (KSE_73530): methoxymalonate biosynthesis protein [K16028]
